Fatty acid activation in Belnapia moabensis DSM 16746
Subsystem of EMBL GEMs Belnapia moabensis DSM 16746, a genome-scale metabolic model of Belnapia moabensis DSM 16746. It holds 3 reactions and 5 genes.
The model file names no subsystems; reactions are grouped by the subsystem or pathway that their identifiers have in BiGG, VMH, KEGG or MetaCyc, so a group may be only a fragment of its pathway.

- ATP + Coenzyme A + Hexadecanoate (n-C16:0) -> AMP + Palmitoyl-CoA (n-C16:0CoA) + Diphosphate in the cytosol. Fatty acid  CoA ligase  hexadecanoate (EC 6.2.1.3), encoded by WP_043339688.1 or WP_043340108.1 or WP_043340870.1 or WP_043341525.1 or WP_052388784.1.
- ATP + Coenzyme A + Hexadecenoate (n-C16:1) -> AMP + Hexadecenoyl-CoA (n-C16:1CoA) + Diphosphate in the cytosol. Fatty acid  CoA ligase  hexadecenoate, encoded by WP_043340108.1 or WP_043340870.1.
- ATP + Coenzyme A + Octadecenoate (n-C18:1) -> AMP + Octadecenoyl-CoA (n-C18:1CoA) + Diphosphate in the cytosol. Fatty acid  CoA ligase  octadecenoate, encoded by WP_043340108.1 or WP_043340870.1.